Organism: Serratia oryzae. Proteins placed by automatic annotation (unreviewed entries).

Sub-pathway: protoheme from protoporphyrin-IX
Step 1 of 1: protoporphyrin ferrochelatase (EC 4.98.1.1); coproporphyrin ferrochelatase (EC 4.99.1.9). Genes: hemH (BMI79_03750, A0A1S8CM74)
  heme b + 2 H(+) = protoporphyrin IX + Fe(2+) [RHEA:22584]
  Fe-coproporphyrin III + 2 H(+) = coproporphyrin III + Fe(2+) [RHEA:49572]

Not placed at a step:
Other members. Genes: BMI79_17645 (A0A1S8CFQ5)

Pathway: protoheme biosynthesis (porphyrin-containing compound metabolism) in Serratia oryzae.
